# Glycolysis / Gluconeogenesis - Halomicrobium sp. LC1Hm
KEGG pathway hall00010
Organism: Halomicrobium sp. LC1Hm (Prokaryotes > Archaea > Methanobacteriota > Halomicrobium)
Derived from the reference map by orthology, which does not show that the pathway is active here.
Class: Metabolism > Carbohydrate metabolism

Glycolysis is the process of converting glucose into pyruvate and generating small amounts of ATP (energy) and NADH (reducing power). It is a central pathway that produces important precursor metabolites: six-carbon compounds of glucose-6P and fructose-6P and three-carbon compounds of glycerone-P, glyceraldehyde-3P, glycerate-3P, phosphoenolpyruvate, and pyruvate. Acetyl-CoA, another important precursor metabolite, is produced by oxidative decarboxylation of pyruvate. When the enzyme genes of this pathway are examined in completely sequenced genomes, the reaction steps of three-carbon compounds from glycerone-P to pyruvate form a conserved core module, which is found in almost all organisms and which sometimes contains operon structures in bacterial genomes. Gluconeogenesis is a synthesis pathway of glucose from noncarbohydrate precursors. It is essentially a reversal of glycolysis with minor variations of alternative paths.

Glycolysis, core module involving three-carbon compounds (module M00002, complete in this genome)
Step 1: Glycerone phosphate <=> D-Glyceraldehyde 3-phosphate. D-Glyceraldehyde 3-phosphate <=> Glycerone phosphate (R01015, EC 5.3.1.1). Catalysed by triosephosphate isomerase (TIM): tpiA (LC1Hm_1729).
Step 2: D-Glyceraldehyde 3-phosphate <=> 3-Phospho-D-glyceroyl phosphate. D-Glyceraldehyde 3-phosphate + Orthophosphate + NAD+ <=> 3-Phospho-D-glyceroyl phosphate + NADH + H+ (R01061, EC 1.2.1.12, 1.2.1.59). Catalysed by glyceraldehyde 3-phosphate dehydrogenase (phosphorylating): gapA2 (LC1Hm_3163); glyceraldehyde-3-phosphate dehydrogenase (NAD(P)+) (phosphorylating): gapA (LC1Hm_3010). Alternatively: D-Glyceraldehyde 3-phosphate + Orthophosphate + NADP+ <=> 3-Phospho-D-glyceroyl phosphate + NADPH + H+ (R01063, EC 1.2.1.59). Catalysed by glyceraldehyde-3-phosphate dehydrogenase (NAD(P)+) (phosphorylating): gapA.
Step 3: 3-Phospho-D-glyceroyl phosphate <=> 3-Phospho-D-glycerate. ATP + 3-Phospho-D-glycerate <=> ADP + 3-Phospho-D-glyceroyl phosphate (R01512, EC 2.7.2.3). Catalysed by phosphoglycerate kinase: pgk (LC1Hm_3012).
Step 4: 3-Phospho-D-glycerate <=> 2-Phospho-D-glycerate. 2-Phospho-D-glycerate <=> 3-Phospho-D-glycerate (R01518, EC 5.4.2.12). Catalysed by 2,3-bisphosphoglycerate-independent phosphoglycerate mutase: gpmI (LC1Hm_0823).
Step 5: 2-Phospho-D-glycerate <=> Phosphoenolpyruvate. 2-Phospho-D-glycerate <=> Phosphoenolpyruvate + H2O (R00658, EC 4.2.1.11). Catalysed by enolase 1/2/3: eno (LC1Hm_1943).
Step 6: Phosphoenolpyruvate => Pyruvate. ATP + Pyruvate <=> ADP + Phosphoenolpyruvate (R00200, EC 2.7.1.40). Catalysed by pyruvate kinase: pyk (LC1Hm_1836).

Pyruvate oxidation, pyruvate => acetyl-CoA (module M00307, complete in this genome)
Step 1: Pyruvate + Thiamin diphosphate => 2-(alpha-Hydroxyethyl)thiamine diphosphate. Pyruvate + Thiamin diphosphate <=> 2-(alpha-Hydroxyethyl)thiamine diphosphate + CO2 (R00014, EC 1.2.4.1). Catalysed by pyruvate dehydrogenase E1 component subunit alpha: pdhA (LC1Hm_3183); pyruvate dehydrogenase E1 component subunit beta: pdhB (LC1Hm_3184).
Step 2: 2-(alpha-Hydroxyethyl)thiamine diphosphate + Enzyme N6-(lipoyl)lysine <=> [Dihydrolipoyllysine-residue acetyltransferase] S-acetyldihydrolipoyllysine + Thiamin diphosphate (R03270, EC 1.2.4.1). Catalysed by pyruvate dehydrogenase E1 component subunit alpha: pdhA; pyruvate dehydrogenase E1 component subunit beta: pdhB.
Step 3: [Dihydrolipoyllysine-residue acetyltransferase] S-acetyldihydrolipoyllysine <=> Acetyl-CoA + Enzyme N6-(dihydrolipoyl)lysine. Acetyl-CoA + Enzyme N6-(dihydrolipoyl)lysine <=> CoA + [Dihydrolipoyllysine-residue acetyltransferase] S-acetyldihydrolipoyllysine (R02569, EC 2.3.1.12). Catalysed by pyruvate dehydrogenase E2 component (dihydrolipoyllysine-residue acetyltransferase): pdhC (LC1Hm_3185).
  Alternative to steps 1-3: Pyruvate => Acetyl-CoA. Pyruvate + CoA + NAD+ <=> Acetyl-CoA + CO2 + NADH + H+ (R00209, EC 1.2.1.104). Catalysed by pyruvate dehydrogenase E1 component subunit alpha: pdhA; pyruvate dehydrogenase E1 component subunit beta: pdhB; dihydrolipoyl dehydrogenase: lpd (LC1Hm_0245); pyruvate dehydrogenase E2 component (dihydrolipoyllysine-residue acetyltransferase): pdhC. Alternatively: 2 Reduced ferredoxin + Acetyl-CoA + CO2 + 2 H+ <=> 2 Oxidized ferredoxin + Pyruvate + CoA (R01196, EC 1.2.7.1, 1.2.7.11). Catalysed by pyruvate ferredoxin oxidoreductase alpha subunit: porA (LC1Hm_1668); pyruvate ferredoxin oxidoreductase beta subunit: porB (LC1Hm_1667); 2-oxoglutarate/2-oxoacid ferredoxin oxidoreductase subunit alpha: porA2 (LC1Hm_2326); 2-oxoglutarate/2-oxoacid ferredoxin oxidoreductase subunit beta: porB2 (LC1Hm_2325).
Step 4: Enzyme N6-(dihydrolipoyl)lysine <=> Enzyme N6-(lipoyl)lysine. Enzyme N6-(dihydrolipoyl)lysine + NAD+ <=> Enzyme N6-(lipoyl)lysine + NADH + H+ (R07618, EC 1.8.1.4). Catalysed by dihydrolipoyl dehydrogenase: lpd.

Glycolysis (Embden-Meyerhof pathway), glucose => pyruvate (module M00001, partly present)
Step 1: alpha-D-Glucose => alpha-D-Glucose 6-phosphate. ATP + alpha-D-Glucose <=> ADP + alpha-D-Glucose 6-phosphate (R01786, EC 2.7.1.2). Catalysed by glucokinase: glk2 (LC1Hm_1835), glk (LC1Hm_1387).
Step 2: alpha-D-Glucose 6-phosphate <=> D-Fructose 6-phosphate (R13199, EC 5.3.1.9). Catalysed by glucose-6-phosphate isomerase: pgi (LC1Hm_0537).
Step 3: D-Fructose 6-phosphate => D-Fructose 1,6-bisphosphate. Reaction R00756 or R05805. No gene is listed for this step.
Step 4: D-Fructose 1,6-bisphosphate <=> Glycerone phosphate + D-Glyceraldehyde 3-phosphate (R01068, EC 4.1.2.13). Catalysed by fructose-bisphosphate aldolase, class I: fbaB (LC1Hm_2011), fbaB2 (LC1Hm_2260); fructose-bisphosphate aldolase / 2-amino-3,7-dideoxy-D-threo-hept-6-ulosonate synthase: LC1Hm_2379.
Step 5: Glycerone phosphate <=> D-Glyceraldehyde 3-phosphate. Reaction R01015 (tpiA), as in step 1 of module M00002.
Step 6: D-Glyceraldehyde 3-phosphate <=> 3-Phospho-D-glyceroyl phosphate. Reaction R01061 (gapA2, gapA), as in step 2 of module M00002. Alternatively: Reaction R01063 (gapA), as in step 2 of module M00002.
Step 7: 3-Phospho-D-glyceroyl phosphate <=> 3-Phospho-D-glycerate. Reaction R01512 (pgk), as in step 3 of module M00002.
Step 8: 3-Phospho-D-glycerate <=> 2-Phospho-D-glycerate. Reaction R01518 (gpmI), as in step 4 of module M00002.
Step 9: 2-Phospho-D-glycerate <=> Phosphoenolpyruvate. Reaction R00658 (eno), as in step 5 of module M00002.
Step 10: Phosphoenolpyruvate => Pyruvate. Reaction R00200 (pyk), as in step 6 of module M00002.

Further reactions
  D-Fructose 1,6-bisphosphate => D-Fructose 6-phosphate. D-Fructose 1,6-bisphosphate + H2O <=> D-Fructose 6-phosphate + Orthophosphate (R00762, EC 3.1.3.11). Catalysed by fructose-1,6-bisphosphatase I: fbp (LC1Hm_2261).
  beta-D-Glucose => beta-D-Glucose 6-phosphate. ATP + beta-D-Glucose <=> ADP + beta-D-Glucose 6-phosphate (R01600, EC 2.7.1.2). Catalysed by glucokinase: glk2, glk.
  alpha-D-Glucose 6-phosphate <=> beta-D-Glucose 6-phosphate (R02739, EC 5.3.1.9). Catalysed by glucose-6-phosphate isomerase: pgi.
  alpha-D-Glucose 6-phosphate <=> beta-D-Fructose 6-phosphate (R02740, EC 5.3.1.9). Catalysed by glucose-6-phosphate isomerase: pgi.
  Pyruvate <=> Phosphoenolpyruvate. ATP + Pyruvate + H2O <=> AMP + Phosphoenolpyruvate + Orthophosphate (R00199, EC 2.7.9.2). Catalysed by pyruvate, water dikinase: ppsA (LC1Hm_2416).
  Acetyl-CoA => Acetate. ATP + Acetate + CoA <=> ADP + Acetyl-CoA + Orthophosphate (R00229, EC 6.2.1.13). Catalysed by acetate---CoA ligase (ADP-forming): acdA (LC1Hm_1527).
  Acetate => Acetyl-CoA. ATP + Acetate + CoA <=> AMP + Diphosphate + Acetyl-CoA (R00235, EC 6.2.1.1). Catalysed by acetyl-CoA synthetase: acs (LC1Hm_1385), acs2 (LC1Hm_1661).
  Acetaldehyde <=> Acetate. Acetaldehyde + NAD+ + H2O <=> Acetate + NADH + H+ (R00710, EC 1.2.1.3). Catalysed by aldehyde dehydrogenase (NAD+): putA3 (LC1Hm_1479).
  D-Glucose 1-phosphate <=> alpha-D-Glucose 6-phosphate (R00959, EC 5.4.2.2). Catalysed by phosphomannomutase / phosphoglucomutase: manB (LC1Hm_0288).

Modules complete in this genome
  Glycolysis, core module involving three-carbon compounds (M00002)
  Pyruvate oxidation, pyruvate => acetyl-CoA (M00307)
